Carbohydrate metabolism > oxidative pentose phosphate pathway > non-oxidative phase > ribulose-phosphate 3-epimerase
Setaria viridis, MapMan bin assignment (PLAZA 5.0)

Identifier: 3.9.2.2
Parent bin: Carbohydrate metabolism > oxidative pentose phosphate pathway > non-oxidative phase

Genes assigned to this bin (1):
- LOC117843628 (ribulose-phosphate 3-epimerase, cytoplasmic isoform)
